Glycolysis in Cribrihabitans marinus DSM 29340
Subsystem of EMBL GEMs Cribrihabitans marinus DSM 29340, a genome-scale metabolic model of Cribrihabitans marinus DSM 29340. It holds 3 reactions and 2 genes.
The model file names no subsystems; reactions are grouped by the subsystem or pathway that their identifiers have in BiGG, VMH, KEGG or MetaCyc, so a group may be only a fragment of its pathway.

- ATP + 2 H+ + 2-Dehydro-D-gluconate => ADP + 6-Phospho-2-dehydro-D-gluconate in the cytosol. Dehydrogluconokinase (EC 2.7.1.13), encoded by WP_092369507.1.
- NADPH + 6-Phospho-2-dehydro-D-gluconate <=> 6-Phospho-D-gluconate + 2 H+ + NADP+ in the cytosol. Phosphogluconate 2 dehydrogenase (EC 1.1.1.43), encoded by WP_092362235.1.
- FAD [cytosol] + D-Gluconate [periplasm] <=> FADH2 [cytosol] + 2-Dehydro-D-gluconate [periplasm]. GADktpp (EC 1.1.99.3), no gene assigned.

Genes: WP_092369507.1, WP_092362235.1